Uracil degradation via oxidative pathway in Actinomadura darangshiensis

Class: Pyrimidine metabolism. Proteins placed by automatic annotation (unreviewed entries).

Sub-pathway: malonate and urea from uracil
Step 2 of 3: barbiturase (EC 3.5.2.1). Genes: E1293_25685 (A0A4R5AYP5)
  barbiturate + H2O = 3-oxo-3-ureidopropanoate [RHEA:18653]
